EMBL GEMs Celeribacter halophilus CGMCC 1 8891, a genome-scale metabolic model of Celeribacter halophilus CGMCC 1 8891: subsystems with one or two reactions
The model file names no subsystems; reactions are grouped by the subsystem or pathway that their identifiers have in BiGG, VMH, KEGG or MetaCyc, so a group may be only a fragment of its pathway.

Aromatic Acid Breakdown
- H+ [periplasm] + 3 Hydroxyphenylacetic acid [periplasm] → H+ [cytosol] + 3 Hydroxyphenylacetic acid [cytosol]. HPA permease, encoded by phnF.
- H+ + Nicotinamide adenine dinucleotide - reduced + O2 + 3 Hydroxyphenylacetic acid → H2O + Nicotinamide adenine dinucleotide + 3-4-Dihydroxyphenylacetate in the cytosol. HPA monooxygenase (EC 1.14.14.9), encoded by thiD and thiM.

Benzoate degradation
- Coenzyme A + 3-Oxoadipyl-CoA → Acetyl-CoA + Succinyl-CoA in the cytosol. 3-oxoadipyl-CoA thiolase (EC 2.3.1.174), encoded by LX82_RS12560 or pcaF.

Urea cycle and metabolism of amino groups
- 4-Aminobutanal + H2O + Nicotinamide adenine dinucleotide phosphate → 4-Aminobutanoate + 2 H+ + Nicotinamide adenine dinucleotide phosphate - reduced in the cytosol. 4-Aminobutyraldehyde:NAD+ oxidoreductase (EC 1.2.1.3), encoded by adh.

Vitamins & Cofactor Biosynthesis
- Acyl carrier protein + H2O → Apoprotein + H+ + Pantetheine 4'-phosphate in the cytosol. [acyl-carrier-protein] phosphodiesterase (EC 3.1.4.14), encoded by LX82_RS02975.

Propanoate metabolism
- ATP + Coenzyme A + Propionate (n-C3:0) → AMP + Propanoyl-CoA + Diphosphate in the cytosol. Acetyl-CoA synthase (propionate) (EC 6.2.1.17), encoded by LX82_RS00910.
- ATP + Bicarbonate + Propanoyl-CoA → ADP + H+ + (S)-Methylmalonyl-CoA + Phosphate in the cytosol. Propionyl-CoA carboxylase (EC 6.4.1.3), encoded by LX82_RS06560.

Nucleotide Metabolism
- AMP + Inorganic triphosphate ⇌ ADP + Diphosphate in the cytosol. Adenylate kinase (Inorganic triphosphate) (EC 2.7.4.3), encoded by LX82_RS16610.
- ATP + Ammonium + UTP → ADP + CTP + 2 H+ + Phosphate in the cytosol. CTP synthase  NH3 (EC 6.3.4.2), encoded by LX82_RS00835.

Purine metabolism (De novo)
- 5-amino-1-(5-phospho-D-ribosyl)imidazole + ATP + CO2 + H2O → 5-amino-1-(5-phospho-D-ribosyl)imidazole-4-carboxylate + ADP + 2 H+ + Phosphate in the cytosol. Phosphoribosylaminoimidazole carboxylase  ATP dependent, encoded by purE and LX82_RS06870.

IMP Biosynthesis
- 5-amino-1-(5-phospho-D-ribosyl)imidazole + CO2 ⇌ 5-amino-1-(5-phospho-D-ribosyl)imidazole-4-carboxylate + H+ in the cytosol. Phosphoribosylaminoimidazole carboxylase (EC 4.1.1.21), encoded by purE and LX82_RS06870.

Stickland Reaction
- 2-Oxoglutarate + D-Alanine ⇌ D-Glutamate + Pyruvate in the cytosol. D-alanine transaminase (EC 2.6.1.21), encoded by LX82_RS15775.

Redox Metabolism
- Formaldehyde + H2O + Nicotinamide adenine dinucleotide → Formate + 2 H+ + Nicotinamide adenine dinucleotide - reduced in the cytosol. Aldehyde dehydrogenase  formaldehyde  NAD (EC 1.2.1.46), encoded by LX82_RS13835.

Glycine, serine and threonine metabolism
- Betaine aldehyde + H2O + Nicotinamide adenine dinucleotide → Glycine betaine + 2 H+ + Nicotinamide adenine dinucleotide - reduced in the cytosol. Betaine-aldehyde dehydrogenase (EC 1.2.1.8), encoded by LX82_RS02090 or WP_066606670.1.
- Glycine + H+ + Lipoylprotein → CO2 + S Aminomethyldihydrolipoylprotein in the cytosol. Glycine-cleavage complex (EC 1.4.4.2), encoded by gcvP.

Alternate Carbon and Nitrogen source, Amines and Polyamines Metabolism
- Betaine aldehyde + H2O + Nicotinamide adenine dinucleotide phosphate → Glycine betaine + 2 H+ + Nicotinamide adenine dinucleotide phosphate - reduced in the cytosol. Betaine-aldehyde dehydrogenase (EC 1.2.1.8), encoded by LX82_RS02090 or WP_066606670.1.
- H2O + Choline sulfate → Choline + H+ + Sulfate in the cytosol. CHOLINE-SULFATASE-RXN (EC 3.1.6.6), encoded by LX82_RS13305.

Aromatic Compound degradation
- H2O + Nicotinamide adenine dinucleotide + Benzaldehyde → 2 H+ + Nicotinamide adenine dinucleotide - reduced + Benzoate in the cytosol. Benzaldehyde dehydrogenase (EC 1.2.1.29), encoded by LX82_RS17505.
- H2O + Nicotinamide adenine dinucleotide + 4-Hydroxybenzaldehyde → 4-Hydroxybenzoate + 2 H+ + Nicotinamide adenine dinucleotide - reduced in the cytosol. VNDH 2 (EC 1.2.1.64), encoded by LX82_RS17505.

Aromatic Compounds Degradation, Toluene Pathway
- O2 + Catechol → 2-Hydroxymuconate semialdehyde in the cytosol. Catechol 2 3 dioxygenase (EC 1.13.11.2), no gene assigned.
- H2O + 2-Hydroxymuconate semialdehyde → Formate + 2 H+ + 2-Oxopent-4-enoate in the cytosol. 2 hydroxymuconic semi aldehyde (EC 3.7.1.9), encoded by LX82_RS17770.

Other Amino Acid Metabolism
- Choline + Nicotinamide adenine dinucleotide → Betaine aldehyde + H+ + Nicotinamide adenine dinucleotide - reduced in the cytosol. Choline dehydrogenase (EC 1.1.1.1), encoded by betA or LX82_RS04640.
- D-Alanine + H2O + O2 → Hydrogen peroxide + Ammonium + Pyruvate in the cytosol. D amino acid oxidase (EC 1.4.3.3), encoded by LX82_RS08045.

Transport, ABC system
- ATP [cytosol] + H2O [cytosol] + Choline sulfate [periplasm] → ADP [cytosol] + H+ [cytosol] + Phosphate [cytosol] + Choline sulfate [cytosol]. Choline sulfate ABC transporter, encoded by (LX82_RS16400 and LX82_RS16405 and WP_082715410.1) or (LX82_RS16405 and LX82_RS16410 and WP_082715410.1).
- ATP [cytosol] + H2O [cytosol] + Urea [periplasm] → ADP [cytosol] + H+ [cytosol] + Phosphate [cytosol] + Urea [cytosol]. Urea transport via ABC system (periplasm), encoded by LX82_RS10030 and urtA and urtC and urtD and urtE.

Riboflavin metabolism
- GTP + 3 H2O → Formate + 2 H+ + Diphosphate + 2 5 Diamino 6 hydroxy 4 5 phosphoribosylamino pyrimidine in the cytosol. GTP cyclohydrolase II, encoded by ribB or ribA.
- H+ + H2O + 2 5 Diamino 6 hydroxy 4 5 phosphoribosylamino pyrimidine → 5-Amino-6-(5'-phosphoribosylamino)uracil + Ammonium in the cytosol. Diaminohydroxyphosphoribosylaminopyrimidine deaminase, encoded by ribD.

Fructose and mannose metabolism
- D-Fructose 1-phosphate ⇌ Dihydroxyacetone phosphate + D-Glyceraldehyde in the cytosol. D Fructose 1 phosphate D glyceraldehyde 3 phosphate lyase (EC 4.1.2.13), encoded by LX82_RS05735.
- GTP + H+ + D-Mannose 1-phosphate → GDP-D-mannose + Diphosphate in the cytosol. Mannose 1 phosphate guanylyltransferase (EC 2.7.7.13), encoded by LX82_RS10690.

Methane metabolism
- Formate + Nicotinamide adenine dinucleotide → CO2 + Nicotinamide adenine dinucleotide - reduced in the cytosol. Formate dehydrogenase (EC 1.2.1.2), encoded by fdhD and LX82_RS05625.

Membrane bioenergetics
- FMN + H+ + Nicotinamide adenine dinucleotide phosphate - reduced → Nicotinamide adenine dinucleotide phosphate + Flavin mononucleotide reduced in the cytosol. FMN reductase  NADPH dependent, no gene assigned.

Photosynthesis
- H+ + Nicotinamide adenine dinucleotide phosphate + 2 Reduced ferredoxin ⇌ Nicotinamide adenine dinucleotide phosphate - reduced + 2 Oxidized ferredoxin in the cytosol. Ferredoxin---NADP+ reductase (EC 1.18.1.2), no gene assigned.

Glycolysis
- Flavin adenine dinucleotide oxidized [cytosol] + D-Gluconate [periplasm] ⇌ Flavin adenine dinucleotide reduced [cytosol] + 2-Dehydro-D-gluconate [periplasm]. GADktpp (EC 1.1.99.3), encoded by LX82_RS11715 and LX82_RS13870.

Putative Transporters
- D-Galactarate [extracellular space] + H+ [extracellular space] ⇌ D-Galactarate [cytosol] + H+ [cytosol]. D-galactarte transport via proton symport, reversible, encoded by WP_066607747.1.
- D-Glucarate [extracellular space] + H+ [extracellular space] ⇌ D-Glucarate [cytosol] + H+ [cytosol]. D-glucarate transport via proton symport, reversible, encoded by WP_066607747.1.

One carbon pool by folate
- 5,6,7,8-Tetrahydrofolate + S Aminomethyldihydrolipoylprotein → 5,10-Methylenetetrahydrofolate + Ammonium + Dihydrolipolprotein in the cytosol. Glycine cleavage complex (EC 2.1.2.10), encoded by WP_066599093.1.

Glyoxylate Metabolism
- Glyoxylate + H+ + Nicotinamide adenine dinucleotide - reduced → Glycolate + Nicotinamide adenine dinucleotide in the cytosol. Glycolate dehydrogenase (NAD) (EC 1.1.1.79), encoded by LX82_RS12125.
- Glyoxylate + H+ + Nicotinamide adenine dinucleotide phosphate - reduced → Glycolate + Nicotinamide adenine dinucleotide phosphate in the cytosol. Glycolate dehydrogenase (NADP) (EC 1.1.1.79), encoded by LX82_RS12125.

Calvin cycle/Pentose phosphate pathway
- (R)-S-Lactoylglutathione ⇌ Reduced glutathione + Methylglyoxal in the cytosol. Glyoxalase I; Ni-dependent (EC 4.4.1.5), encoded by LX82_RS13860.

Purine metabolism
- Guanosine + H2O → Guanine + D-Ribose in the cytosol. Gnnuc (EC 3.2.2.8), encoded by LX82_RS11840.

Tyrosine metabolism
- 2-Hydroxyhepta-2-4-dienedioate ⇌ 2-Oxohept-3-ene-1,7-dioate in the cytosol. 2-hydroxyhepta-2,4-diene-1,7-dioate isomerase, encoded by LX82_RS14855 or LX82_RS07315.
- H2O + 2-Oxohept-3-ene-1,7-dioate → 2,4-Dihydroxyhept-2-enedioate in the cytosol. 2-oxo-hept-3-ene-1,7-dioate hydratase (EC 4.2.1.-), no gene assigned.

Terpenoid backbone biosynthesis
- Hydroxymethylglutaryl CoA → Acetoacetate + Acetyl-CoA in the cytosol. Hydroxymethylglutaryl-CoA lyase (EC 4.1.3.4), encoded by LX82_RS17165.

Fatty acid elongation
- Acetyl-CoA + 20 H+ + 7 Malonyl-CoA + 14 Nicotinamide adenine dinucleotide phosphate - reduced → 7 CO2 + 8 Coenzyme A + 6 H2O + Hexadecanoate (n-C16:0) + 14 Nicotinamide adenine dinucleotide phosphate in the cytosol. B-ketoacyl synthetase (palmitate, n-C16:0) (EC 2.3.1.85), encoded by LX82_RS09705 and LX82_RS02720.

Starch and sucrose metabolism
- H2O + Maltose → 2 D-Glucose in the cytosol. Alpha glucosidase (EC 3.2.1.20), encoded by LX82_RS02460.

Inositol phosphate metabolism
- D-Glucose 6-phosphate → 1D-myo-Inositol 1-phosphate in the cytosol. Myo Inositol 1 phosphate synthase (EC 5.5.1.4), no gene assigned.

1 2 Propanediol Catabolism
- Coenzyme A + Nicotinamide adenine dinucleotide + Propanal ⇌ H+ + Nicotinamide adenine dinucleotide - reduced + Propanoyl-CoA in the cytosol. Methylmalonate-semialdehyde dehydrogenase (propanol) (EC 1.2.1.87), encoded by LX82_RS02145.

Inositol Metabolism
- Coenzyme A + Malonate semialdehyde + Nicotinamide adenine dinucleotide → Acetyl-CoA + CO2 + Nicotinamide adenine dinucleotide - reduced in the cytosol. Methylmalonate-semialdehyde dehydrogenase (malonic semialdehyde) (EC 1.2.1.27), encoded by LX82_RS02145.

Other
- H+ + Ammonia ⇌ Ammonium in the cytosol. Ammomnium proton dissociation, spontaneous (no gene).

Biomass and maintenance functions
- ATP + H2O → ADP + H+ + Phosphate in the cytosol. Nucleoside-triphosphatase (ATP) (EC 3.6.4.9), encoded by rsgA or ftsH or dnaK.
- ATP + H2O → ADP + H+ + Phosphate in the cytosol. ATP maintenance requirement (EC 3.6.1.15, 3.6.1.3, 3.6.1.5), spontaneous (no gene).

Respiration
- ATP + Diphosphate → ADP + Inorganic triphosphate in the cytosol. Polyphosphate kinase, encoded by ppk2.
- ATP + Phosphate → ADP + Diphosphate in the cytosol. Polyphosphate kinase, encoded by ppk2.

Vitamin B6 metabolism
- O2 + Pyridoxine → Hydrogen peroxide + Pyridoxal in the cytosol. Pyridoxine oxidase (EC 1.4.3.5), encoded by pdxH.

Pyridoxine Metabolism
- 2 Hydrogen peroxide + Pyridoxamine → 2 H2O + Ammonium + 0.5 O2 + Pyridoxal in the cytosol. Pyridoxal oxidase (EC 1.4.3.5), encoded by pdxH.

Pentose and glucuronate interconversions
- H+ [extracellular space] + Ribitol [extracellular space] → H+ [cytosol] + Ribitol [cytosol]. Ribitol transport in via proton symporter, no gene assigned.
- Nicotinamide adenine dinucleotide + Ribitol ⇌ H+ + Nicotinamide adenine dinucleotide - reduced + D-Ribulose in the cytosol. Ribitol dehydrogenase (EC 1.1.1.56), encoded by LX82_RS04995.

PEP-dependent transporter
- Phosphoenolpyruvate [cytosol] + D-Sorbitol [extracellular space] → Pyruvate [cytosol] + D-Sorbitol 6-phosphate [cytosol]. D-sorbitol transport via PEP:Pyr PTS, no gene assigned.

Cofactor Metabolism
- Isochorismate + Succinic semialdehyde → 2-Succinyl-6-hydroxy-2,4-cyclohexadiene-1-carboxylate + Pyruvate in the cytosol. SHCHCS, no gene assigned.

Glycogen and sucrose metabolism
- H2O + Sucrose 6-phosphate → Phosphate + Sucrose in the cytosol. Sucrose-phosphate phosphatase (EC 3.1.3.24), encoded by LX82_RS13880.

Alanine, aspartate and glutamate metabolism
- Pyruvate + L-Serine ⇌ L-Alanine + Hydroxypyruvate in the cytosol. Serine-pyruvate aminotransferase (EC 2.6.1.51), encoded by LX82_RS00540.

Oxidoreduction of electron transfer metabolites
- H+ + Nicotinamide adenine dinucleotide phosphate - reduced + Succinyl-CoA ⇌ Coenzyme A + Nicotinamide adenine dinucleotide phosphate + Succinic semialdehyde in the cytosol. Succinyl-coA reductase (NADPH) (EC 1.2.1.76), encoded by LX82_RS04635.

SUCC transport
- ATP [cytosol] + H2O [cytosol] + Succinate [extracellular space] → ADP [cytosol] + H+ [cytosol] + Phosphate [cytosol] + Succinate [cytosol]. Succinate transport via ABC system, encoded by LX82_RS08950.

Cofactor and Prosthetic Group Metabolism
- Hydrogen peroxide + Reduced thioredoxin → 2 H2O + Oxidized thioredoxin in the cytosol. Hydrogen peroxide reductase (thioredoxin) (EC 1.11.1.16), encoded by (trxA and bcp) or (bcp and trxC).

ATP-driven transport
- ATP [cytosol] + H2O [cytosol] + L-Threonine [extracellular space] → ADP [cytosol] + H+ [cytosol] + Phosphate [cytosol] + L-Threonine [cytosol]. L-threonine transport via ABC system, encoded by LX82_RS16040 and LX82_RS01820 and LX82_RS01835 and LX82_RS01840 and LX82_RS01830.

Thiamine metabolism
- H2O + Thiamin → 4-Amino-5-hydroxymethyl-2-methylpyrimidine + 4-Methyl-5-(2-hydroxyethyl)-thiazole + H+ in the cytosol. Thiaminase (EC 3.5.99.2), encoded by tenA.

Tryptophan metabolism
- 2-Oxoglutarate + L-Tryptophan ⇌ L-Glutamate + Indolepyruvate in the cytosol. Tryptophan transaminase (EC 2.6.1.27), encoded by LX82_RS17350 or LX82_RS15920 or LX82_RS05420 or WP_066606305.1.

UREA CYCLE
- 2 H+ + H2O + Urea → CO2 + 2 Ammonium in the cytosol. Urease (EC 3.5.1.5), encoded by (LX82_RS01585 and LX82_RS01590 and ureC) or (LX82_RS01585 and LX82_RS01590 and ureC and LX82_RS19095 and LX82_RS01625 and ureG and LX82_RS01580).